Polypeptide chain elongation in Ferruginivarius sediminum

Class: Protein biosynthesis. Proteins placed by automatic annotation (unreviewed entries).

Other members. Genes: efp (DRB17_10175, A0A369TGF6)
